Glycogen metabolism in Taeniopygia guttata

Class: Glycan biosynthesis. Proteins placed by automatic annotation (unreviewed entries).

Other members. Genes: PHKA1 (H0Z358), PHKA2 (H0ZBJ8), PHKB (H0ZEJ7)
